Pyridoxal 5'-phosphate salvage in Paractinoplanes atraurantiacus

Class: Cofactor metabolism. Proteins placed by automatic annotation (unreviewed entries).

Sub-pathway: pyridoxal 5'-phosphate from pyridoxine 5'-phosphate
Step 1 of 1: pyridoxal 5'-phosphate synthase (EC 1.4.3.5). Genes: pdxH (SAMN05421748_13814, A0A285KDA5)
  pyridoxine 5'-phosphate + O2 = pyridoxal 5'-phosphate + H2O2 [RHEA:15149]
  pyridoxamine 5'-phosphate + O2 + H2O = pyridoxal 5'-phosphate + H2O2 + NH4(+) [RHEA:15817]
